A KEGG organism pathway
Organism: Mediterraneibacter gnavus (Prokaryotes > Bacteria > Clostridia > Mediterraneibacter)
Genes are placed on KEGG's reference pathway by orthology. The organism may not use every step.

[Reactions]
- Cyclohexane-1-carboxylate => trans-4-Hydroxycyclohexanecarboxylate. Cyclohexane-1-carboxylate + 2 Reduced ferredoxin + Oxygen + 2 H+ <=> trans-4-Hydroxycyclohexanecarboxylate + 2 Oxidized ferredoxin + H2O (R13327, EC 1.14.15.40). Catalysed by ferredoxin, 2Fe-2S: RGna_03110.
- Glutaconyl-1-CoA => Crotonoyl-CoA. Glutaconyl-1-CoA <=> Crotonoyl-CoA + CO2 (R03028, EC 1.3.8.6, 7.2.4.5). Catalysed by carboxybiotin decarboxylase: RGna_03815; glutaconyl-CoA/methylmalonyl-CoA decarboxylase subunit gamma: RGna_03820; glutaconyl-CoA/methylmalonyl-CoA decarboxylase subunit delta: RGna_03825.

Name of this pathway: Benzoate degradation - Mediterraneibacter gnavus
KEGG pathway rgn00362
Class: Metabolism > Xenobiotics biodegradation and metabolism
